Organism: Cutibacterium granulosum DSM 20700. Proteins placed by automatic annotation (unreviewed entries).

Sub-pathway: L-serine from 3-phospho-D-glycerate
Step 1 of 3: phosphoglycerate dehydrogenase (EC 1.1.1.95); 2-oxoglutarate reductase (EC 1.1.1.399). Genes: H641_02103 (U1FE84)
  (2R)-3-phosphoglycerate + NAD(+) = 3-phosphooxypyruvate + NADH + H(+) [RHEA:12641]
  (R)-2-hydroxyglutarate + NAD(+) = 2-oxoglutarate + NADH + H(+) [RHEA:49612]
Step 2 of 3: phosphoserine transaminase (EC 2.6.1.52). Genes: serC (H641_09034, U1F792)
  O-phospho-L-serine + 2-oxoglutarate = 3-phosphooxypyruvate + L-glutamate [RHEA:14329]
  4-(phosphooxy)-L-threonine + 2-oxoglutarate = (R)-3-hydroxy-2-oxo-4-phosphooxybutanoate + L-glutamate [RHEA:16573]
Step 3 of 3: phosphoserine phosphatase (EC 3.1.3.3). Genes: H641_04373 (U1GFS6)
  O-phospho-L-serine + H2O = L-serine + phosphate [RHEA:21208]
  O-phospho-D-serine + H2O = D-serine + phosphate [RHEA:24873]

Pathway: L-serine biosynthesis (amino-acid biosynthesis) in Cutibacterium granulosum DSM 20700.
